One subsystem of Path2Models BMID000000141079, a genome-scale metabolic model of Methanocella paludicola (strain DSM 17711 / JCM 13418 / NBRC 101707 / SANAE): 27 reactions and 29 genes.
The model assigns no subsystems; reactions are grouped by the KEGG pathway of their KEGG reaction, so a group may be only a fragment of its pathway. Arrows are two-way because the pipeline did not curate directions.

- H2O + 4 porphobilinogen(1-) <=> 4 NH4(+) + preuroporphyrinogen(8-) in the intracellular. porphobilinogen:(4-[2-carboxyethyl]-3-[carboxymethyl]pyrrol-2-yl)methyltransferase (hydrolysing) (EC 2.5.1.61, 4.2.1.24, 4.3.1.8), encoded by hemC [MCP_2925].
- H2O + uroporphyrinogen III(8-) <=> preuroporphyrinogen(8-) in the intracellular. Hydroxymethylbilane hydro-lyase(cyclizing) (EC 4.2.1.75), encoded by MCP_RS14820 [MCP_2923].
- H(+) + 2 H2O + porphobilinogen(1-) <=> 2 5-aminolevulinate in the intracellular. 5-aminolevulinate hydro-lyase (adding 5-aminolevulinate and cyclizing; porphobilinogen-forming) (EC 4.2.1.24), encoded by hemB [MCP_2927] or MetaCyc_GI7G_2988_MONOMER.
- 5-aminolevulinate <=> (S)-4-amino-5-oxopentanoic acid zwitterion in the intracellular. (S)-4-Amino-5-oxopentanoate 4,5-aminomutase (EC 5.4.3.8), encoded by hemL [MCP_2926] or MetaCyc_GI7G_2987_MONOMER.
- H(+) + NADPH + L-glutamyl-tRNA(Glu) <=> (S)-4-amino-5-oxopentanoic acid zwitterion + NADP(+) + tRNA(Glu) in the intracellular. L-glutamate-semialdehyde: NADP+ oxidoreductase(L-glutamyl-tRNA(Glu)-forming) (EC 1.2.1.70), encoded by hemA [MCP_2928] or MetaCyc_GI7G_2989_MONOMER.
- ATP + L-glutamate + tRNA(Glu) <=> diphosphate(3-) + AMP + L-glutamyl-tRNA(Glu) in the intracellular. L-glutamate:tRNA(Glu) ligase (AMP-forming) (EC 6.1.1.17, 6.1.1.24), encoded by MCP_RS08230 [MCP_1629] or MetaCyc_GI7G_1665_MONOMER.
- H(+) + GTP + adenosylcobinamide phosphate(1-) <=> diphosphate(3-) + adenosylcobinamide-GDP in the intracellular. R05222 (EC 2.7.7.62), encoded by MetaCyc_GI7G_1996_MONOMER.
- H(+) + GMP(3-) + adenosylcobalamin <=> adenosylcobinamide-GDP + alpha-ribazole in the intracellular. R05223 (EC 2.7.8.26), encoded by cobS [MCP_1954] or MetaCyc_GI7G_1995_MONOMER.
- alpha-ribazole + phosphate <=> alpha-ribazole 5'-phosphate(2-) + H2O in the intracellular. R04594 (EC 3.1.3.73), no gene assigned.
- H(+) + alpha-ribazole 5'-phosphate(2-) + nicotinate <=> 5,6-dimethylbenzimidazole + nicotinate beta-D-ribonucleotide in the intracellular. Nicotinate-nucleotide:dimethylbenzimidazole phospho-D-ribosyltransferase (EC 2.4.2.21), no gene assigned.
- H(+) + 2 H(+) + siroheme <=> Fe(2+) + sirohydrochlorin in the intracellular. S-Adenosyl-L-methionine:uroporphyrin-III C-methyltransferase (EC 4.99.1.4), encoded by MCP_RS14850 [MCP_2929].
- H(+) + NADH(2-) + sirohydrochlorin <=> NAD(+) + dihydrosirohydrochlorin in the intracellular. S-Adenosyl-L-methionine:uroporphyrin-III C-methyltransferase (EC 1.3.1.76, 2.1.1.107), encoded by MCP_RS14850 [MCP_2929].
- H(+) + 2 S-adenosyl-L-homocysteine + dihydrosirohydrochlorin <=> 2 S-adenosyl-L-methionine + uroporphyrinogen III(8-) in the intracellular. S-adenosyl-L-methionine:uroporphyrin-III C-methyltransferase (EC 2.1.1.107), encoded by cobA [MCP_2924].
- H(+) + precorrin-5(8-) + S-adenosyl-L-homocysteine <=> precorrin-4(8-) + S-adenosyl-L-methionine in the intracellular. S-adenosyl-L-methionine:precorrin-4 C11 methyltransferase (EC 2.1.1.133), encoded by MetaCyc_GI7G_2985_MONOMER.
- H(+) + cobalt-sirohydrochlorin <=> Co(2+) + sirohydrochlorin in the intracellular. sirohydrochlorin cobalt-lyase (EC 4.99.1.3), encoded by cfbA [MCP_0361] or MCP_RS12795 [MCP_2528] or MetaCyc_GI7G_373_MONOMER or MetaCyc_GI7G_2583_MONOMER.
- H2O + ATP + Co(2+) + hydrogenobyrinate a,c-diamide <=> 3 H(+) + ADP + phosphate + cob(II)yrinic acid a,c diamide(4-) in the intracellular. hydrogenobyrinic-acid-a,c-diamide:cobalt cobalt-ligase (ADP-forming) (EC 6.6.1.2), no gene assigned.
- 2 H(+) + 2 ADP + 2 L-glutamate + 2 phosphate + cob(II)yrinic acid a,c diamide(4-) <=> cob(II)yrinate(6-) + 2 H2O + 2 ATP + 2 L-glutamine zwitterion in the intracellular. cobyrinate:L-glutamine amido-ligase (ADP-forming) (EC 6.3.5.11), encoded by cfbB [MCP_0365].
- 2 H2O + 2 ATP + 2 L-glutamine zwitterion + hydrogenobyrinate <=> 2 H(+) + 2 ADP + 2 L-glutamate + 2 phosphate + hydrogenobyrinate a,c-diamide in the intracellular. R05224 (EC 6.3.5.9), encoded by cfbB [MCP_0365] or MetaCyc_GI7G_377_MONOMER.
- 4 H(+) + 4 ADP + adenosylcobyrate + 4 L-glutamate + 4 phosphate <=> adenosylcob(III)yrinate a,c-diamide + 4 H2O + 4 ATP + 4 L-glutamine zwitterion in the intracellular. R05225 (EC 6.3.5.10), encoded by MetaCyc_GI7G_1993_MONOMER.
- H(+) + O-phosphonato-L-threonine(2-) <=> CO(2) + (R)-1-ammoniopropan-2-yl phosphate(1-) in the intracellular. L-threonine-O-3-phosphate carboxy-lyase (EC 4.1.1.81), encoded by cobD [MCP_1952] or MetaCyc_GI7G_1993_MONOMER.
- H(+) + ADP + adenosylcobinamide phosphate(1-) + phosphate <=> (R)-1-ammoniopropan-2-yl phosphate(1-) + ATP + adenosylcobyrate in the intracellular. adenosylcobyric acid:(R)-1-aminopropan-2-yl phosphate ligase (EC 6.3.1.10), encoded by MCP_RS09865 [MCP_1953] or MetaCyc_GI7G_1994_MONOMER.
- H2O + adenosylcobinamide <=> (2R)-2-hydroxypropylammonium + adenosylcobyrate in the intracellular. adenosylcobinamide amidohydrolase (EC 3.5.1.90), encoded by MCP_RS14780 [MCP_2916] or MCP_RS09865 [MCP_1953].
- H(+) + adenosylcobinamide + ADP + phosphate <=> (2R)-2-hydroxypropylammonium + ATP + adenosylcobyrate in the intracellular. adenosylcobyric acid:(R)-1-aminopropan-2-ol ligase (ADP-forming) (EC 6.3.1.10), encoded by MCP_RS09865 [MCP_1953] or MCP_RS14780 [MCP_2916].
- Protoporphyrin + 3 Menaquinol <=> protoporphyrinogen(2-) + 3 Menaquinone in the intracellular. protoporphyrinogen IX:menaquinone oxidoreductase (EC 1.3.5.3), encoded by MCP_RS04695 [MCP_0914].
- 3 hydrogen peroxide + Protoporphyrin <=> protoporphyrinogen(2-) + 3 dioxygen in the intracellular. protoporphyrinogen-IX:oxygen oxidoreductase (EC 1.3.3.4), encoded by MCP_RS04695 [MCP_0914] or MetaCyc_GI7G_934_MONOMER.
- H(+) + precorrin-8X(7-) <=> hydrogenobyrinate in the intracellular. Precorrin 8X 11,12-methylmutase (EC 5.4.1.2), no gene assigned.
- H(+) + cob(I)inamide + ATP <=> triphosphate(4-) + adenosylcobinamide in the intracellular. ATP:cobinamide Cobeta-adenosyltransferase (EC 2.5.1.17), no gene assigned.

Genes: MCP_RS14820, cobA, hemC, hemB, MetaCyc_GI7G_2988_MONOMER, hemL, MetaCyc_GI7G_2987_MONOMER, hemA, MetaCyc_GI7G_2989_MONOMER, MCP_RS08230, MetaCyc_GI7G_1665_MONOMER, MCP_RS14850, cfbA, MCP_RS12795, MetaCyc_GI7G_373_MONOMER, MetaCyc_GI7G_2583_MONOMER, cfbB, MetaCyc_GI7G_377_MONOMER, MCP_RS14780, MCP_RS09865, cobD, MetaCyc_GI7G_1993_MONOMER, cobS, MetaCyc_GI7G_1995_MONOMER, MetaCyc_GI7G_1994_MONOMER, MCP_RS04695, MetaCyc_GI7G_934_MONOMER, MetaCyc_GI7G_1996_MONOMER, MetaCyc_GI7G_2985_MONOMER

Subsystem: Porphyrin and chlorophyll metabolism